OBART03G11470 targets (part 4 of 5)
Oryza barthii, PlantRegMap

Method: promoter scan with the factor's binding motif, no further support

Genes with the motif in their promoter, continued:
OBART06G23900, OBART06G23910, OBART06G23940, OBART06G23980, OBART06G23990, OBART06G24020, OBART06G24040, OBART06G24080, OBART06G24130, OBART06G24220, OBART06G24240, OBART06G24250, OBART06G24280, OBART06G24310, OBART06G24340, OBART06G24360, OBART06G24380, OBART06G24390, OBART06G24400, OBART06G24450, OBART06G24460, OBART06G24470, OBART06G24640, OBART06G24680, OBART06G24710,
OBART06G24730, OBART06G24740, OBART06G24750, OBART06G24790, OBART06G24830, OBART06G24860, OBART06G24890, OBART06G24950, OBART06G24960, OBART06G25050, OBART06G25070, OBART06G25110, OBART06G25250, OBART06G25300, OBART06G25310, OBART06G25370, OBART06G25380, OBART06G25400, OBART06G25500, OBART06G25510, OBART06G25530, OBART06G25540, OBART06G25570, OBART06G25590, OBART06G25720,
OBART06G25750, OBART06G25760, OBART06G25860, OBART06G25970, OBART06G26020, OBART06G26040, OBART06G26130, OBART06G26140, OBART06G26160, OBART06G26190, OBART06G26200, OBART06G26300, OBART06G26320, OBART06G26330, OBART06G26360, OBART06G26400, OBART06G26440, OBART06G26460, OBART06G26500, OBART06G26560, OBART06G26660, OBART06G26690, OBART06G26710, OBART06G26720, OBART06G26760,
OBART06G26810, OBART06G26830, OBART06G26850, OBART06G26910, OBART06G26920, OBART06G26980, OBART06G27020, OBART06G27040, OBART06G27050, OBART06G27070, OBART06G27110, OBART06G27130, OBART06G27200, OBART06G27220, OBART06G27250, OBART06G27260, OBART06G27300, OBART06G27320, OBART06G27350, OBART06G27370, OBART06G27400, OBART06G27440, OBART06G27480, OBART06G27540, OBART06G27550,
OBART06G27570, OBART06G27640, OBART06G27680, OBART06G27700, OBART06G27720, OBART06G27730, OBART06G27780, OBART06G27790, OBART06G27810, OBART06G27870, OBART06G27900, OBART06G27920, OBART06G27930, OBART06G27960, OBART06G27990, OBART06G28030, OBART06G28110, OBART06G28140, OBART06G28160, OBART06G28170, OBART06G28220, OBART06G28230, OBART06G28240, OBART06G28330, OBART06G28380,
OBART06G28410, OBART07G00080, OBART07G00110, OBART07G00120, OBART07G00130, OBART07G00220, OBART07G00240, OBART07G00330, OBART07G00360, OBART07G00500, OBART07G00610, OBART07G00640, OBART07G00680, OBART07G00780, OBART07G00800, OBART07G00820, OBART07G00850, OBART07G00920, OBART07G00950, OBART07G01000, OBART07G01050, OBART07G01110, OBART07G01150, OBART07G01160, OBART07G01180,
OBART07G01280, OBART07G01300, OBART07G01310, OBART07G01480, OBART07G01570, OBART07G01600, OBART07G01620, OBART07G01690, OBART07G01700, OBART07G01710, OBART07G01730, OBART07G01740, OBART07G01770, OBART07G01810, OBART07G01870, OBART07G01920, OBART07G02050, OBART07G02130, OBART07G02210, OBART07G02240, OBART07G02250, OBART07G02260, OBART07G02270, OBART07G02320, OBART07G02330,
OBART07G02340, OBART07G02360, OBART07G02380, OBART07G02470, OBART07G02530, OBART07G02540, OBART07G02630, OBART07G02640, OBART07G02650, OBART07G02730, OBART07G02750, OBART07G02790, OBART07G02870, OBART07G02950, OBART07G02960, OBART07G02970, OBART07G02980, OBART07G03110, OBART07G03150, OBART07G03170, OBART07G03260, OBART07G03290, OBART07G03310, OBART07G03320, OBART07G03340,
OBART07G03380, OBART07G03390, OBART07G03480, OBART07G03500, OBART07G03560, OBART07G03620, OBART07G03660, OBART07G03670, OBART07G03680, OBART07G03720, OBART07G03730, OBART07G03770, OBART07G03780, OBART07G03840, OBART07G03880, OBART07G03890, OBART07G03910, OBART07G03920, OBART07G04000, OBART07G04080, OBART07G04140, OBART07G04160, OBART07G04200, OBART07G04210, OBART07G04230,
OBART07G04240, OBART07G04310, OBART07G04330, OBART07G04370, OBART07G04400, OBART07G04430, OBART07G04450, OBART07G04490, OBART07G04570, OBART07G04620, OBART07G04630, OBART07G04640, OBART07G04660, OBART07G04730, OBART07G04760, OBART07G04790, OBART07G04830, OBART07G04900, OBART07G04920, OBART07G04960, OBART07G04970, OBART07G04980, OBART07G05040, OBART07G05060, OBART07G05140,
OBART07G05160, OBART07G05170, OBART07G05180, OBART07G05210, OBART07G05230, OBART07G05250, OBART07G05270, OBART07G05280, OBART07G05320, OBART07G05350, OBART07G05360, OBART07G05370, OBART07G05420, OBART07G05430, OBART07G05520, OBART07G05550, OBART07G05680, OBART07G05700, OBART07G05770, OBART07G05780, OBART07G05790, OBART07G05830, OBART07G05880, OBART07G05890, OBART07G05900,
OBART07G05960, OBART07G05980, OBART07G05990, OBART07G06000, OBART07G06010, OBART07G06030, OBART07G06040, OBART07G06140, OBART07G06150, OBART07G06170, OBART07G06180, OBART07G06190, OBART07G06340, OBART07G06350, OBART07G06420, OBART07G06450, OBART07G06480, OBART07G06500, OBART07G06550, OBART07G06560, OBART07G06570, OBART07G06580, OBART07G06590, OBART07G06620, OBART07G06630,
OBART07G06640, OBART07G06650, OBART07G06660, OBART07G06670, OBART07G06680, OBART07G06720, OBART07G06800, OBART07G06840, OBART07G06850, OBART07G06870, OBART07G06930, OBART07G06960, OBART07G06990, OBART07G07090, OBART07G07110, OBART07G07150, OBART07G07170, OBART07G07210, OBART07G07300, OBART07G07360, OBART07G07390, OBART07G07590, OBART07G07600, OBART07G07630, OBART07G07720,
OBART07G07740, OBART07G07750, OBART07G07770, OBART07G07800, OBART07G07810, OBART07G07820, OBART07G07850, OBART07G07860, OBART07G07880, OBART07G07890, OBART07G08000, OBART07G08010, OBART07G08070, OBART07G08240, OBART07G08320, OBART07G08330, OBART07G08380, OBART07G08400, OBART07G08410, OBART07G08440, OBART07G08450, OBART07G08510, OBART07G08530, OBART07G08560, OBART07G08590,
OBART07G08610, OBART07G08670, OBART07G08700, OBART07G08760, OBART07G08770, OBART07G08810, OBART07G08900, OBART07G08920, OBART07G08930, OBART07G08940, OBART07G08970, OBART07G09060, OBART07G09110, OBART07G09380, OBART07G09390, OBART07G09450, OBART07G09480, OBART07G09510, OBART07G09610, OBART07G09640, OBART07G09670, OBART07G09680, OBART07G09690, OBART07G09720, OBART07G09760,
OBART07G09780, OBART07G09820, OBART07G09950, OBART07G10030, OBART07G10070, OBART07G10090, OBART07G10140, OBART07G10200, OBART07G10230, OBART07G10290, OBART07G10420, OBART07G10440, OBART07G10540, OBART07G10650, OBART07G10700, OBART07G10710, OBART07G10740, OBART07G10770, OBART07G10810, OBART07G11030, OBART07G11060, OBART07G11070, OBART07G11100, OBART07G11130, OBART07G11160,
OBART07G11200, OBART07G11210, OBART07G11290, OBART07G11310, OBART07G11420, OBART07G11450, OBART07G11480, OBART07G11500, OBART07G11560, OBART07G11610, OBART07G11630, OBART07G11690, OBART07G11720, OBART07G11730, OBART07G11850, OBART07G11950, OBART07G11970, OBART07G11980, OBART07G12000, OBART07G12010, OBART07G12070, OBART07G12100, OBART07G12120, OBART07G12160, OBART07G12200,
OBART07G12210, OBART07G12230, OBART07G12250, OBART07G12260, OBART07G12290, OBART07G12310, OBART07G12500, OBART07G12520, OBART07G12550, OBART07G12650, OBART07G12690, OBART07G12780, OBART07G12790, OBART07G12820, OBART07G12830, OBART07G12860, OBART07G12900, OBART07G12930, OBART07G12940, OBART07G12990, OBART07G13010, OBART07G13030, OBART07G13070, OBART07G13080, OBART07G13120,
OBART07G13230, OBART07G13250, OBART07G13290, OBART07G13320, OBART07G13360, OBART07G13440, OBART07G13450, OBART07G13460, OBART07G13630, OBART07G13700, OBART07G13760, OBART07G13780, OBART07G13810, OBART07G13820, OBART07G13870, OBART07G13900, OBART07G13910, OBART07G13950, OBART07G13960, OBART07G13970, OBART07G13980, OBART07G14000, OBART07G14110, OBART07G14130, OBART07G14150,
OBART07G14220, OBART07G14260, OBART07G14320, OBART07G14340, OBART07G14410, OBART07G14460, OBART07G14500, OBART07G14510, OBART07G14540, OBART07G14610, OBART07G14620, OBART07G14630, OBART07G14640, OBART07G14650, OBART07G14660, OBART07G14740, OBART07G14760, OBART07G14770, OBART07G14810, OBART07G14860, OBART07G15070, OBART07G15110, OBART07G15140, OBART07G15170, OBART07G15230,
OBART07G15260, OBART07G15290, OBART07G15300, OBART07G15310, OBART07G15320, OBART07G15330, OBART07G15340, OBART07G15460, OBART07G15510, OBART07G15530, OBART07G15560, OBART07G15630, OBART07G15670, OBART07G15690, OBART07G15710, OBART07G15750, OBART07G15760, OBART07G15770, OBART07G15840, OBART07G15860, OBART07G16050, OBART07G16060, OBART07G16090, OBART07G16110, OBART07G16130,
OBART07G16150, OBART07G16220, OBART07G16230, OBART07G16240, OBART07G16260, OBART07G16300, OBART07G16330, OBART07G16350, OBART07G16400, OBART07G16420, OBART07G16480, OBART07G16540, OBART07G16590, OBART07G16710, OBART07G16800, OBART07G16810, OBART07G16880, OBART07G16910, OBART07G16980, OBART07G17000, OBART07G17140, OBART07G17150, OBART07G17170, OBART07G17180, OBART07G17320,
OBART07G17360, OBART07G17410, OBART07G17540, OBART07G17550, OBART07G17560, OBART07G17620, OBART07G17630, OBART07G17640, OBART07G17680, OBART07G17720, OBART07G17750, OBART07G17770, OBART07G17820, OBART07G17910, OBART07G17920, OBART07G17970, OBART07G17990, OBART07G18020, OBART07G18030, OBART07G18170, OBART07G18220, OBART07G18270, OBART07G18290, OBART07G18300, OBART07G18350,
OBART07G18380, OBART07G18460, OBART07G18470, OBART07G18480, OBART07G18540, OBART07G18570, OBART07G18580, OBART07G18590, OBART07G18710, OBART07G18790, OBART07G18830, OBART07G18850, OBART07G18890, OBART07G18920, OBART07G18940, OBART07G18990, OBART07G19010, OBART07G19040, OBART07G19140, OBART07G19170, OBART07G19180, OBART07G19190, OBART07G19200, OBART07G19220, OBART07G19300,
OBART07G19440, OBART07G19470, OBART07G19480, OBART07G19500, OBART07G19580, OBART07G19610, OBART07G19620, OBART07G19730, OBART07G19740, OBART07G19760, OBART07G19780, OBART07G19850, OBART07G19870, OBART07G19950, OBART07G20020, OBART07G20070, OBART07G20190, OBART07G20320, OBART07G20370, OBART07G20400, OBART07G20420, OBART07G20440, OBART07G20510, OBART07G20520, OBART07G20570,
OBART07G20580, OBART07G20610, OBART07G20680, OBART07G20740, OBART07G20780, OBART07G20800, OBART07G20840, OBART07G20920, OBART07G20940, OBART07G21000, OBART07G21040, OBART07G21070, OBART07G21100, OBART07G21110, OBART07G21320, OBART07G21330, OBART07G21340, OBART07G21370, OBART07G21380, OBART07G21440, OBART07G21540, OBART07G21550, OBART07G21590, OBART07G21600, OBART07G21670,
OBART07G21690, OBART07G21700, OBART07G21750, OBART07G21770, OBART07G21820, OBART07G21870, OBART07G21900, OBART07G21920, OBART07G21930, OBART07G21940, OBART07G22040, OBART07G22050, OBART07G22060, OBART07G22140, OBART07G22150, OBART07G22160, OBART07G22170, OBART07G22220, OBART07G22250, OBART07G22290, OBART07G22330, OBART07G22340, OBART07G22350, OBART07G22450, OBART07G22480,
OBART07G22510, OBART07G22540, OBART07G22570, OBART07G22610, OBART07G22650, OBART07G22660, OBART07G22690, OBART07G22700, OBART07G22710, OBART07G22770, OBART07G22780, OBART07G22800, OBART07G22840, OBART07G22880, OBART07G22890, OBART07G22900, OBART07G22990, OBART07G23040, OBART07G23070, OBART07G23120, OBART07G23240, OBART07G23260, OBART07G23290, OBART07G23300, OBART07G23310,
OBART07G23370, OBART07G23420, OBART07G23440, OBART07G23460, OBART07G23470, OBART07G23530, OBART07G23550, OBART07G23560, OBART07G23610, OBART07G23690, OBART07G23740, OBART07G23780, OBART07G23810, OBART07G23850, OBART07G23920, OBART07G24040, OBART07G24070, OBART07G24080, OBART07G24100, OBART07G24110, OBART07G24140, OBART07G24160, OBART07G24170, OBART07G24230, OBART07G24250,
OBART07G24260, OBART07G24290, OBART07G24310, OBART07G24320, OBART07G24330, OBART07G24340, OBART07G24350, OBART07G24360, OBART07G24390, OBART07G24410, OBART07G24440, OBART07G24460, OBART07G24470, OBART07G24530, OBART07G24770, OBART07G24840, OBART07G24900, OBART07G24910, OBART07G25000, OBART07G25030, OBART07G25060, OBART07G25070, OBART07G25080, OBART07G25100, OBART07G25110,
OBART07G25120, OBART07G25180, OBART07G25210, OBART07G25230, OBART07G25290, OBART07G25300, OBART07G25310, OBART07G25320, OBART07G25350, OBART07G25380, OBART07G25390, OBART07G25420, OBART07G25470, OBART07G25490, OBART07G25660, OBART07G25740, OBART07G25750, OBART07G25790, OBART07G25870, OBART07G25900, OBART07G26110, OBART07G26150, OBART07G26160, OBART07G26300, OBART07G26380,
OBART07G26390, OBART07G26400, OBART07G26420, OBART07G26460, OBART07G26470, OBART07G26500, OBART07G26630, OBART07G26680, OBART07G26700, OBART07G26720, OBART07G26730, OBART07G26840, OBART07G26880, OBART07G26910, OBART07G27010, OBART07G27020, OBART07G27070, OBART07G27100, OBART07G27150, OBART07G27160, OBART07G27240, OBART07G27260, OBART07G27270, OBART07G27300, OBART07G27330,
OBART08G00060, OBART08G00090, OBART08G00100, OBART08G00110, OBART08G00160, OBART08G00180, OBART08G00200, OBART08G00240, OBART08G00300, OBART08G00490, OBART08G00520, OBART08G00530, OBART08G00550, OBART08G00580, OBART08G00590, OBART08G00600, OBART08G00670, OBART08G00720, OBART08G00750, OBART08G00770, OBART08G00780, OBART08G00880, OBART08G00890, OBART08G00900, OBART08G00940,
OBART08G00970, OBART08G01110, OBART08G01160, OBART08G01170, OBART08G01210, OBART08G01220, OBART08G01280, OBART08G01330, OBART08G01380, OBART08G01440, OBART08G01450, OBART08G01520, OBART08G01530, OBART08G01610, OBART08G01700, OBART08G01780, OBART08G01790, OBART08G01880, OBART08G01890, OBART08G01990, OBART08G02000, OBART08G02010, OBART08G02020, OBART08G02030, OBART08G02100,
OBART08G02120, OBART08G02180, OBART08G02270, OBART08G02440, OBART08G02540, OBART08G02580, OBART08G02610, OBART08G02670, OBART08G02680, OBART08G02700, OBART08G02750, OBART08G02780, OBART08G02790, OBART08G02800, OBART08G02960, OBART08G03000, OBART08G03010, OBART08G03040, OBART08G03050, OBART08G03090, OBART08G03180, OBART08G03190, OBART08G03220, OBART08G03240, OBART08G03270,
OBART08G03320, OBART08G03330, OBART08G03350, OBART08G03380, OBART08G03400, OBART08G03430, OBART08G03450, OBART08G03500, OBART08G03530, OBART08G03540, OBART08G03570, OBART08G03610, OBART08G03660, OBART08G03780, OBART08G03800, OBART08G03820, OBART08G03870, OBART08G03880, OBART08G03930, OBART08G03950, OBART08G03970, OBART08G04060, OBART08G04310, OBART08G04350, OBART08G04420,
OBART08G04480, OBART08G04520, OBART08G04530, OBART08G04580, OBART08G04590, OBART08G04610, OBART08G04640, OBART08G04650, OBART08G04700, OBART08G04760, OBART08G04790, OBART08G04850, OBART08G04910, OBART08G04980, OBART08G05130, OBART08G05260, OBART08G05270, OBART08G05300, OBART08G05400, OBART08G05410, OBART08G05420, OBART08G05540, OBART08G05600, OBART08G05740, OBART08G05790,
OBART08G05820, OBART08G05880, OBART08G05960, OBART08G05970, OBART08G05980, OBART08G06040, OBART08G06090, OBART08G06100, OBART08G06240, OBART08G06260, OBART08G06320, OBART08G06400, OBART08G06440, OBART08G06560, OBART08G06610, OBART08G06620, OBART08G06640, OBART08G06650, OBART08G06720, OBART08G06880, OBART08G06960, OBART08G07010, OBART08G07060, OBART08G07090, OBART08G07200,
OBART08G07270, OBART08G07340, OBART08G07410, OBART08G07420, OBART08G07460, OBART08G07530, OBART08G07650, OBART08G07670, OBART08G07710, OBART08G07720, OBART08G07730, OBART08G07760, OBART08G07870, OBART08G07890, OBART08G07910, OBART08G07990, OBART08G08010, OBART08G08140, OBART08G08210, OBART08G08240, OBART08G08290, OBART08G08310, OBART08G08350, OBART08G08390, OBART08G08410,
OBART08G08460, OBART08G08470, OBART08G08500, OBART08G08530, OBART08G08540, OBART08G08550, OBART08G08570, OBART08G08580, OBART08G08600, OBART08G08630, OBART08G08650, OBART08G08720, OBART08G08780, OBART08G08910, OBART08G08930, OBART08G08960, OBART08G08970, OBART08G08980, OBART08G08990, OBART08G09020, OBART08G09070, OBART08G09080, OBART08G09120, OBART08G09180, OBART08G09220,
OBART08G09260, OBART08G09330, OBART08G09340, OBART08G09400, OBART08G09420, OBART08G09440, OBART08G09500, OBART08G09540, OBART08G09560, OBART08G09580, OBART08G09670, OBART08G09740, OBART08G09750, OBART08G09770, OBART08G09780, OBART08G09830, OBART08G09850, OBART08G09920, OBART08G10050, OBART08G10070, OBART08G10080, OBART08G10120, OBART08G10280, OBART08G10370, OBART08G10380,
OBART08G10400, OBART08G10440, OBART08G10480, OBART08G10530, OBART08G10540, OBART08G10560, OBART08G10620, OBART08G10650, OBART08G10710, OBART08G10790, OBART08G10800, OBART08G10930, OBART08G11010, OBART08G11060, OBART08G11160, OBART08G11190, OBART08G11360, OBART08G11370, OBART08G11530, OBART08G11560, OBART08G11570, OBART08G11620, OBART08G11630, OBART08G11730, OBART08G11740,
OBART08G11860, OBART08G11920, OBART08G12030, OBART08G12090, OBART08G12110, OBART08G12200, OBART08G12210, OBART08G12220, OBART08G12240, OBART08G12370, OBART08G12450, OBART08G12510, OBART08G12580, OBART08G12780, OBART08G12800, OBART08G12890, OBART08G13010, OBART08G13070, OBART08G13080, OBART08G13110, OBART08G13150, OBART08G13160, OBART08G13220, OBART08G13240, OBART08G13320,
OBART08G13350, OBART08G13360, OBART08G13410, OBART08G13420, OBART08G13480, OBART08G13500, OBART08G13530, OBART08G13550, OBART08G13660, OBART08G13710, OBART08G13730, OBART08G13740, OBART08G13790, OBART08G13930, OBART08G13940, OBART08G13970, OBART08G14040, OBART08G14050, OBART08G14070, OBART08G14120, OBART08G14190, OBART08G14250, OBART08G14380, OBART08G14470, OBART08G14490,
OBART08G14530, OBART08G14560, OBART08G14640, OBART08G14660, OBART08G14720, OBART08G14760, OBART08G14790, OBART08G14800, OBART08G14810, OBART08G14820, OBART08G14830, OBART08G14840, OBART08G14860, OBART08G14880, OBART08G14900, OBART08G14910, OBART08G14920, OBART08G14990, OBART08G15040, OBART08G15070, OBART08G15170, OBART08G15250, OBART08G15270, OBART08G15290, OBART08G15310,
OBART08G15320, OBART08G15330, OBART08G15370, OBART08G15390, OBART08G15400, OBART08G15410, OBART08G15430, OBART08G15560, OBART08G15580, OBART08G15600, OBART08G15640, OBART08G15690, OBART08G15720, OBART08G15730, OBART08G15750, OBART08G15760, OBART08G15770, OBART08G15780, OBART08G15790, OBART08G15810, OBART08G15820, OBART08G15850, OBART08G15870, OBART08G15890, OBART08G15940,
OBART08G15990, OBART08G16000, OBART08G16050, OBART08G16070, OBART08G16080, OBART08G16110, OBART08G16140, OBART08G16150, OBART08G16180, OBART08G16200, OBART08G16300, OBART08G16500, OBART08G16520, OBART08G16530, OBART08G16610, OBART08G16630, OBART08G16730, OBART08G16740, OBART08G16800, OBART08G16840, OBART08G16870, OBART08G16880, OBART08G16930, OBART08G16950, OBART08G16980,
OBART08G17050, OBART08G17070, OBART08G17140, OBART08G17190, OBART08G17210, OBART08G17220, OBART08G17240, OBART08G17250, OBART08G17280, OBART08G17300, OBART08G17310, OBART08G17350, OBART08G17400, OBART08G17430, OBART08G17460, OBART08G17480, OBART08G17490, OBART08G17520, OBART08G17560, OBART08G17620, OBART08G17670, OBART08G17680, OBART08G17690, OBART08G17720, OBART08G17750,
OBART08G17760, OBART08G17800, OBART08G17810, OBART08G17820, OBART08G17850, OBART08G17920, OBART08G17970, OBART08G17980, OBART08G17990, OBART08G18040, OBART08G18070, OBART08G18130, OBART08G18140, OBART08G18150, OBART08G18180, OBART08G18330, OBART08G18350, OBART08G18420, OBART08G18470, OBART08G18490, OBART08G18550, OBART08G18600, OBART08G18630, OBART08G18650, OBART08G18660,
OBART08G18690, OBART08G18700, OBART08G18770, OBART08G18780, OBART08G18810, OBART08G18860, OBART08G18870, OBART08G18910, OBART08G18960, OBART08G18980, OBART08G19050, OBART08G19090, OBART08G19100, OBART08G19150, OBART08G19190, OBART08G19240, OBART08G19280, OBART08G19380, OBART08G19390, OBART08G19410, OBART08G19440, OBART08G19590, OBART08G19620, OBART08G19680, OBART08G19740,
OBART08G19780, OBART08G19820, OBART08G19850, OBART08G19860, OBART08G19940, OBART08G19980, OBART08G20000, OBART08G20060, OBART08G20070, OBART08G20090, OBART08G20100, OBART08G20110, OBART08G20120, OBART08G20150, OBART08G20170, OBART08G20180, OBART08G20190, OBART08G20210, OBART08G20240, OBART08G20250, OBART08G20290, OBART08G20300, OBART08G20320, OBART08G20430, OBART08G20490,
OBART08G20550, OBART08G20560, OBART08G20660, OBART08G20690, OBART08G20710, OBART08G20780, OBART08G20790, OBART08G20800, OBART08G20810, OBART08G20820, OBART08G20870, OBART08G20940, OBART08G20970, OBART08G21030, OBART08G21050, OBART08G21070, OBART08G21090, OBART08G21160, OBART08G21250, OBART08G21290, OBART08G21340, OBART08G21350, OBART08G21360, OBART08G21380, OBART08G21440,
OBART08G21490, OBART08G21520, OBART08G21530, OBART08G21560, OBART08G21570, OBART08G21580, OBART08G21640, OBART08G21700, OBART08G21780, OBART08G21790, OBART08G21800, OBART08G21830, OBART08G21890, OBART08G21900, OBART08G21910, OBART08G21930, OBART08G21940, OBART08G22030, OBART08G22070, OBART08G22080, OBART08G22130, OBART08G22190, OBART08G22220, OBART08G22230, OBART08G22240,
OBART08G22260, OBART08G22310, OBART08G22320, OBART08G22340, OBART08G22390, OBART08G22410, OBART08G22420, OBART08G22450, OBART08G22490, OBART08G22530, OBART08G22570, OBART08G22620, OBART08G22700, OBART08G22720, OBART08G22780, OBART08G22790, OBART08G22830, OBART08G22890, OBART08G22910, OBART08G22920, OBART08G23120, OBART08G23140, OBART08G23260, OBART08G23270, OBART08G23310,
OBART08G23320, OBART08G23330, OBART08G23340, OBART08G23430, OBART08G23460, OBART08G23480, OBART08G23490, OBART08G23510, OBART08G23520, OBART08G23800, OBART08G23880, OBART08G23900, OBART08G23920, OBART08G23970, OBART08G23980, OBART08G24020, OBART08G24030, OBART08G24060, OBART08G24080, OBART09G00020, OBART09G00040, OBART09G00050, OBART09G00070, OBART09G00080, OBART09G00130,
OBART09G00210, OBART09G00260, OBART09G00290, OBART09G00330, OBART09G00480, OBART09G00510, OBART09G00530, OBART09G00570, OBART09G00620, OBART09G00640, OBART09G00730, OBART09G00740, OBART09G00750, OBART09G00760, OBART09G00940, OBART09G00970, OBART09G01000, OBART09G01040, OBART09G01080, OBART09G01150, OBART09G01170, OBART09G01190, OBART09G01220, OBART09G01250, OBART09G01330,
OBART09G01410, OBART09G01420, OBART09G01430, OBART09G01490, OBART09G01570, OBART09G01630, OBART09G01660, OBART09G01840, OBART09G01860, OBART09G02230, OBART09G02290, OBART09G02380, OBART09G02500, OBART09G02510, OBART09G02590, OBART09G02600, OBART09G02630, OBART09G02700, OBART09G02800, OBART09G02830, OBART09G02840, OBART09G02880, OBART09G03040, OBART09G03070, OBART09G03130,
OBART09G03240, OBART09G03280, OBART09G03290, OBART09G03300, OBART09G03310, OBART09G03320, OBART09G03570, OBART09G03580, OBART09G03620, OBART09G03630, OBART09G03730, OBART09G03770, OBART09G03810, OBART09G03850, OBART09G03890, OBART09G03900, OBART09G03920, OBART09G04050, OBART09G04130, OBART09G04190, OBART09G04210, OBART09G04220, OBART09G04260, OBART09G04310, OBART09G04340,
OBART09G04350, OBART09G04380, OBART09G04400, OBART09G04420, OBART09G04430, OBART09G04450, OBART09G04500, OBART09G04830, OBART09G04940, OBART09G04950, OBART09G04980, OBART09G04990, OBART09G05030, OBART09G05150, OBART09G05230, OBART09G05280, OBART09G05290, OBART09G05310, OBART09G05340, OBART09G05360, OBART09G05390, OBART09G05470, OBART09G05490, OBART09G05500, OBART09G05550,
OBART09G05560, OBART09G05620, OBART09G05630, OBART09G05650, OBART09G05770, OBART09G05780, OBART09G05800, OBART09G06090, OBART09G06120, OBART09G06140, OBART09G06150, OBART09G06160, OBART09G06190, OBART09G06220, OBART09G06240, OBART09G06310, OBART09G06320, OBART09G06330, OBART09G06350, OBART09G06420, OBART09G06650, OBART09G06660, OBART09G06710, OBART09G07040, OBART09G07050,
OBART09G07110, OBART09G07150, OBART09G07190, OBART09G07230, OBART09G07350, OBART09G07420, OBART09G07430, OBART09G07450, OBART09G07480, OBART09G07500, OBART09G07520, OBART09G07580, OBART09G07610, OBART09G07730, OBART09G07760, OBART09G07790, OBART09G07810, OBART09G07850, OBART09G07880, OBART09G07900, OBART09G07910, OBART09G07920, OBART09G07970, OBART09G07980, OBART09G07990,
OBART09G08000, OBART09G08080, OBART09G08110, OBART09G08120, OBART09G08160, OBART09G08180, OBART09G08220, OBART09G08260, OBART09G08290, OBART09G08300, OBART09G08340, OBART09G08360, OBART09G08380, OBART09G08390, OBART09G08410, OBART09G08420, OBART09G08510, OBART09G08540, OBART09G08590, OBART09G08640, OBART09G08680, OBART09G08700, OBART09G08720, OBART09G08740, OBART09G08830,
OBART09G08880, OBART09G08960, OBART09G09000, OBART09G09040, OBART09G09100, OBART09G09160, OBART09G09190, OBART09G09220, OBART09G09230, OBART09G09260, OBART09G09300, OBART09G09350, OBART09G09380, OBART09G09390, OBART09G09400, OBART09G09450, OBART09G09500, OBART09G09590, OBART09G09670, OBART09G09720, OBART09G09730, OBART09G09740, OBART09G09820, OBART09G09880, OBART09G09920,
OBART09G09940, OBART09G09950, OBART09G09960, OBART09G10020, OBART09G10030, OBART09G10040, OBART09G10060, OBART09G10070, OBART09G10090, OBART09G10110, OBART09G10180, OBART09G10190, OBART09G10200, OBART09G10230, OBART09G10240, OBART09G10270, OBART09G10360, OBART09G10370, OBART09G10450, OBART09G10490, OBART09G10640, OBART09G10710, OBART09G10730, OBART09G10840, OBART09G10880,
OBART09G10900, OBART09G10910, OBART09G10980, OBART09G10990, OBART09G11000, OBART09G11040, OBART09G11050, OBART09G11110, OBART09G11160, OBART09G11170, OBART09G11200, OBART09G11230, OBART09G11250, OBART09G11330, OBART09G11340, OBART09G11380, OBART09G11470, OBART09G11480, OBART09G11500, OBART09G11510, OBART09G11530, OBART09G11570, OBART09G11600, OBART09G11610, OBART09G11640,
OBART09G11660, OBART09G11670, OBART09G11700, OBART09G11750, OBART09G11850, OBART09G11920, OBART09G11990, OBART09G12020, OBART09G12170, OBART09G12190, OBART09G12610, OBART09G12650, OBART09G12720, OBART09G12790, OBART09G12890, OBART09G12930, OBART09G12950, OBART09G13040, OBART09G13090, OBART09G13130, OBART09G13200, OBART09G13220, OBART09G13260, OBART09G13280, OBART09G13340,
OBART09G13410, OBART09G13430, OBART09G13460, OBART09G13480, OBART09G13510, OBART09G13540, OBART09G13620, OBART09G13700, OBART09G13730, OBART09G13740, OBART09G13800, OBART09G13860, OBART09G13910, OBART09G13930, OBART09G13980, OBART09G14000, OBART09G14010, OBART09G14080, OBART09G14110, OBART09G14160, OBART09G14170, OBART09G14270, OBART09G14310, OBART09G14400, OBART09G14470,
OBART09G14480, OBART09G14580, OBART09G14610, OBART09G14660, OBART09G14680, OBART09G14700, OBART09G14800, OBART09G14810, OBART09G14830, OBART09G14840, OBART09G14860, OBART09G14890, OBART09G14910, OBART09G14960, OBART09G15000, OBART09G15020, OBART09G15040, OBART09G15070, OBART09G15090, OBART09G15100, OBART09G15120, OBART09G15260, OBART09G15290, OBART09G15350, OBART09G15370
